# Central Nervous System Venous Angioma

Organism: Mus musculus
Source: Rat Genome Database disease ontology annotations
Evidence codes: ISO sequence orthology

A vascular anomaly characterized by a radial or wedge-shaped arrangement of dilated VEINS draining into a larger vein in the brain, spinal cord, or the meninges. Veins in a venous angioma are surrounded by normal nervous tissue, unlike a CENTRAL NERVOUS SYSTEM CAVERNOUS HEMANGIOMA that lacks intervening nervous tissue. Drainage of venous angioma is fully integrated with the body's venous system, therefore, in most cases there is no clinical signs and rare bleeding.

Genes annotated directly (3):
- Krit1 (KRIT1, ankyrin repeat containing): ISO from ClinVar PMID:25741868
- Aloxe3 (arachidonate lipoxygenase 3): ISO from ClinVar PMID:16116617
- Pik3ca (phosphatidylinositol-4,5-bisphosphate 3-kinase catalytic subunit alpha): ISO from ClinVar PMID:15647370

Identifier: DOID:9006290
Synonyms: Cerebral Venous Angioma; Cerebral Venous Angiomas; Intracranial Venous Angioma; Intracranial Venous Angiomas
Parent terms: is a hemangioma; is a Central Nervous System Vascular Malformations
